A KEGG organism pathway
Organism: Yersinia massiliensis (Prokaryotes > Bacteria > Enterobacteria > Yersinia)
Projected from a reference pathway through KEGG orthologs, so not all of it need apply to this organism.

Reaction sequence 1 (genes listed for only part of it)
1. UDP-N-acetyl-alpha-D-glucosamine => UDP-3-O-(3-hydroxytetradecanoyl)-N-acetylglucosamine. (3R)-3-Hydroxytetradecanoyl-[acyl-carrier protein] + UDP-N-acetyl-alpha-D-glucosamine <=> Acyl-carrier protein + UDP-3-O-(3-hydroxytetradecanoyl)-N-acetylglucosamine (R04567, EC 2.3.1.129). Catalysed by UDP-N-acetylglucosamine acyltransferase: DA391_04905.
2. UDP-3-O-(3-hydroxytetradecanoyl)-N-acetylglucosamine => UDP-3-O-(3-hydroxytetradecanoyl)-D-glucosamine. UDP-3-O-(3-hydroxytetradecanoyl)-N-acetylglucosamine + H2O <=> UDP-3-O-(3-hydroxytetradecanoyl)-D-glucosamine + Acetate (R04587, EC 3.5.1.108). Catalysed by UDP-3-O-[3-hydroxymyristoyl] N-acetylglucosamine deacetylase: lpxC (DA391_18625).
3. UDP-3-O-(3-hydroxytetradecanoyl)-D-glucosamine => UDP-2,3-bis(3-hydroxytetradecanoyl)glucosamine. UDP-3-O-(3-hydroxytetradecanoyl)-D-glucosamine + (3R)-3-Hydroxytetradecanoyl-[acyl-carrier protein] <=> UDP-2,3-bis(3-hydroxytetradecanoyl)glucosamine + Acyl-carrier protein (R04550, EC 2.3.1.191). Catalysed by UDP-3-O-[3-hydroxymyristoyl] glucosamine N-acyltransferase: lpxD (DA391_04895).
4. UDP-2,3-bis(3-hydroxytetradecanoyl)glucosamine => Lipid X. UDP-2,3-bis(3-hydroxytetradecanoyl)glucosamine + H2O <=> UMP + Lipid X (R04549, EC 3.6.1.54). Catalysed by UDP-2,3-diacylglucosamine hydrolase: DA391_16555.
5. UDP-2,3-bis(3-hydroxytetradecanoyl)glucosamine + Lipid X => Lipid A disaccharide. UDP-2,3-bis(3-hydroxytetradecanoyl)glucosamine + Lipid X <=> UDP + Lipid A disaccharide (R04606, EC 2.4.1.182). Catalysed by lipid-A-disaccharide synthase: DA391_04910.
6. Lipid A disaccharide => 2,3,2'3'-Tetrakis(3-hydroxytetradecanoyl)-D-glucosaminyl-1,6-beta-D-glucosamine 1,4'-bisphosphate. ATP + Lipid A disaccharide <=> ADP + 2,3,2'3'-Tetrakis(3-hydroxytetradecanoyl)-D-glucosaminyl-1,6-beta-D-glucosamine 1,4'-bisphosphate (R04657, EC 2.7.1.130). Catalysed by tetraacyldisaccharide 4'-kinase: DA391_14380.
7. 2,3,2'3'-Tetrakis(3-hydroxytetradecanoyl)-D-glucosaminyl-1,6-beta-D-glucosamine 1,4'-bisphosphate => 3-Deoxy-D-manno-octulosonyl-lipid IV(A). 2,3,2'3'-Tetrakis(3-hydroxytetradecanoyl)-D-glucosaminyl-1,6-beta-D-glucosamine 1,4'-bisphosphate + CMP-3-deoxy-D-manno-octulosonate <=> 3-Deoxy-D-manno-octulosonyl-lipid IV(A) + CMP (R04658, EC 2.4.99.12). Catalysed by 3-deoxy-D-manno-octulosonic-acid transferase: DA391_22510.
8. 3-Deoxy-D-manno-octulosonyl-lipid IV(A) => KDO2-lipid IVA. 3-Deoxy-D-manno-octulosonyl-lipid IV(A) + CMP-3-deoxy-D-manno-octulosonate <=> KDO2-lipid IVA + CMP (R05074, EC 2.4.99.13). Catalysed by 3-deoxy-D-manno-octulosonic-acid transferase: DA391_22510.
9. KDO2-lipid IVA => Lauroyl-KDO2-lipid IV(A). Reaction R05146. No gene is listed for this step.
10. Lauroyl-KDO2-lipid IV(A) => KDO2-lipid A. Tetradecanoyl-[acp] + Lauroyl-KDO2-lipid IV(A) <=> KDO2-lipid A + Acyl-carrier protein (R05075, EC 2.3.1.243). Catalysed by lauroyl-Kdo2-lipid IVA myristoyltransferase: msbB (DA391_12185).

Further reactions
  1-Dephospho-KDO2-lipid A => 1-PEtN-KDO2-lipid A. Phosphatidylethanolamine + 1-Dephospho-KDO2-lipid A <=> Diacylglycerol + 1-PEtN-KDO2-lipid A (R12202, EC 2.7.8.43). Catalysed by lipid A ethanolaminephosphotransferase: DA391_11820.
  Undecaprenyl phosphate alpha-L-Ara4N + 2,3,2'3'-Tetrakis(3-hydroxytetradecanoyl)-D-glucosaminyl-1,6-beta-D-glucosamine 1,4'-bisphosphate => Lipid IIA. Undecaprenyl phosphate alpha-L-Ara4N + 2,3,2'3'-Tetrakis(3-hydroxytetradecanoyl)-D-glucosaminyl-1,6-beta-D-glucosamine 1,4'-bisphosphate <=> Lipid IIA + di-trans,poly-cis-Undecaprenyl phosphate (R09773, EC 2.4.2.43). Catalysed by 4-amino-4-deoxy-L-arabinose transferase: DA391_12015.
  Undecaprenyl phosphate alpha-L-Ara4N + Lipid IVB => Lipid IIB. Undecaprenyl phosphate alpha-L-Ara4N + Lipid IVB <=> Lipid IIB + di-trans,poly-cis-Undecaprenyl phosphate (R12207, EC 2.4.2.43). Catalysed by 4-amino-4-deoxy-L-arabinose transferase: DA391_12015.
  KDO2-lipid IVA => (9Z)-Hexadec-9-enoyl-KDO2-lipid IV(A). Hexadecenoyl-[acyl-carrier protein] + KDO2-lipid IVA <=> (9Z)-Hexadec-9-enoyl-KDO2-lipid IV(A) + Acyl-carrier protein (R10906, EC 2.3.1.242). Catalysed by KDO2-lipid IV(A) palmitoleoyltransferase: DA391_01705.
  (9Z)-Hexadec-9-enoyl-KDO2-lipid IV(A) => Palmitoleoyl-myristoyl-KDO2-lipid A. Tetradecanoyl-[acp] + (9Z)-Hexadec-9-enoyl-KDO2-lipid IV(A) <=> Palmitoleoyl-myristoyl-KDO2-lipid A + Acyl-carrier protein (R12197, EC 2.3.1.243). Catalysed by lauroyl-Kdo2-lipid IVA myristoyltransferase: msbB.
  Undecaprenyl phosphate alpha-L-Ara4N + KDO2-lipid A => alpha-Kdo-(2->4)-alpha-Kdo-(2->6)-[4-P-L-Ara4N]-lipid A. KDO2-lipid A + Undecaprenyl phosphate alpha-L-Ara4N <=> alpha-Kdo-(2->4)-alpha-Kdo-(2->6)-[4-P-L-Ara4N]-lipid A + di-trans,poly-cis-Undecaprenyl phosphate (R09781, EC 2.4.2.43). Catalysed by 4-amino-4-deoxy-L-arabinose transferase: DA391_12015.
  KDO2-lipid A => KDO2-lipid A 1-diphosphate. di-trans,poly-cis-Undecaprenyl diphosphate + KDO2-lipid A <=> di-trans,poly-cis-Undecaprenyl phosphate + KDO2-lipid A 1-diphosphate (R11186, EC 2.7.4.29). Catalysed by Kdo2-lipid A phosphotransferase: DA391_14865.
  KDO2-lipid A => KDO2-lipid A 1-(2-aminoethyl diphosphate). Phosphatidylethanolamine + KDO2-lipid A <=> Diacylglycerol + KDO2-lipid A 1-(2-aminoethyl diphosphate) (R11555, EC 2.7.8.43). Catalysed by lipid A ethanolaminephosphotransferase: DA391_11820.
  KDO2-lipid A 1-(2-aminoethyl diphosphate) => KDO2-lipid A 1,4'-bis(2-aminoethyl diphosphate). Phosphatidylethanolamine + KDO2-lipid A 1-(2-aminoethyl diphosphate) <=> Diacylglycerol + KDO2-lipid A 1,4'-bis(2-aminoethyl diphosphate) (R11557, EC 2.7.8.43). Catalysed by lipid A ethanolaminephosphotransferase: DA391_11820.
  KDO2-lipid A => (S)-2-Hydroxymyristate-modified lipid A. KDO2-lipid A + 2-Oxoglutarate + Oxygen <=> (S)-2-Hydroxymyristate-modified lipid A + Succinate + CO2 (R12210, EC 1.14.11.-). Catalysed by beta-hydroxylase: lpxO (DA391_08480).
  3-Deoxy-D-manno-octulosonyl-lipid IV(A) + CMP-3-deoxy-D-manno-octulosonate <=> Di[3-deoxy-D-manno-octulosonyl]-lipid IV(A) + CMP (R06285, EC 2.4.99.13). Catalysed by 3-deoxy-D-manno-octulosonic-acid transferase: DA391_22510.

Other genes on the map
  DA391_13655: lipid
  DA391_22635: kdo(2)-lipid
  DA391_10005: phospholipid:lipid
  DA391_22505: lipopolysaccharide heptosyltransferase 1 [K02841; EC 2.4.99.23]
  DA391_22500: ADP-heptose--LPS heptosyltransferase RfaF [K02843; EC 2.4.99.24]
  rfaQ (DA391_19390): putative lipopolysaccharide heptosyltransferase III [K02849; EC 2.4.99.25]

Name of this pathway: Lipopolysaccharide biosynthesis - Yersinia massiliensis
KEGG pathway yma00540
Class: Metabolism > Glycan biosynthesis and metabolism

Modules complete in this genome
  KDO2-lipid A biosynthesis, Raetz pathway, LpxL-LpxM type (M00060)
